IMP biosynthesis via de novo pathway in Oecophyllibacter saccharovorans

Class: Purine metabolism. Proteins placed by automatic annotation (unreviewed entries).

Sub-pathway: IMP from 5-formamido-1-(5-phospho-D-ribosyl)imidazole-4-carboxamide
Step 1 of 1: IMP cyclohydrolase (EC 3.5.4.10); phosphoribosylaminoimidazolecarboxamide formyltransferase (EC 2.1.2.3). Genes: purH (E3202_03425, A0A506URJ7)
  IMP + H2O = 5-formamido-1-(5-phospho-D-ribosyl)imidazole-4-carboxamide [RHEA:18445]
  (6R)-10-formyltetrahydrofolate + 5-amino-1-(5-phospho-beta-D-ribosyl)imidazole-4-carboxamide = 5-formamido-1-(5-phospho-D-ribosyl)imidazole-4-carboxamide + (6S)-5,6,7,8-tetrahydrofolate [RHEA:22192]

Sub-pathway: N(1)-(5-phospho-D-ribosyl)glycinamide from 5-phospho-alpha-D-ribose 1-diphosphate
Step 1 of 2: amidophosphoribosyltransferase (EC 2.4.2.14). Genes: purF (E3202_07405, A0A506UMA4)
  5-phospho-beta-D-ribosylamine + L-glutamate + diphosphate = 5-phospho-alpha-D-ribose 1-diphosphate + L-glutamine + H2O [RHEA:14905]
Step 2 of 2: phosphoribosylamine--glycine ligase (EC 6.3.4.13). Genes: purD (E3202_08110, A0A506UM63)
  5-phospho-beta-D-ribosylamine + glycine + ATP = N(1)-(5-phospho-beta-D-ribosyl)glycinamide + ADP + phosphate + H(+) [RHEA:17453]

Sub-pathway: N(2)-formyl-N(1)-(5-phospho-D-ribosyl)glycinamide from N(1)-(5-phospho-D-ribosyl)glycinamide (10-formyl THF route)
Step 1 of 1: phosphoribosylglycinamide formyltransferase 1 (EC 2.1.2.2). Genes: purN (E3202_00520, A0A506URZ1)
  N(1)-(5-phospho-beta-D-ribosyl)glycinamide + (6R)-10-formyltetrahydrofolate = N(2)-formyl-N(1)-(5-phospho-beta-D-ribosyl)glycinamide + (6S)-5,6,7,8-tetrahydrofolate + H(+) [RHEA:15053]

Sub-pathway: 5-amino-1-(5-phospho-D-ribosyl)imidazole from N(2)-formyl-N(1)-(5-phospho-D-ribosyl)glycinamide
Step 1 of 2: phosphoribosylformylglycinamidine synthase (EC 6.3.5.3). Genes: purL (E3202_00960, A0A506UQE9), purS (E3202_00945, A0A506UQH7)
  N(2)-formyl-N(1)-(5-phospho-beta-D-ribosyl)glycinamide + L-glutamine + ATP + H2O = 2-formamido-N(1)-(5-O-phospho-beta-D-ribosyl)acetamidine + L-glutamate + ADP + phosphate + H(+) [RHEA:17129]
Step 1 of 2: phosphoribosylformylglycinamidine synthase (EC 6.3.5.3); glutaminase (EC 3.5.1.2). Genes: purQ (E3202_00955, A0A506UQF3)
  N(2)-formyl-N(1)-(5-phospho-beta-D-ribosyl)glycinamide + L-glutamine + ATP + H2O = 2-formamido-N(1)-(5-O-phospho-beta-D-ribosyl)acetamidine + L-glutamate + ADP + phosphate + H(+) [RHEA:17129]
  L-glutamine + H2O = L-glutamate + NH4(+) [RHEA:15889]
Step 2 of 2: phosphoribosylformylglycinamidine cyclo-ligase (EC 6.3.3.1). Genes: purM (E3202_00525, A0A506UQB3)
  2-formamido-N(1)-(5-O-phospho-beta-D-ribosyl)acetamidine + ATP = 5-amino-1-(5-phospho-beta-D-ribosyl)imidazole + ADP + phosphate + H(+) [RHEA:23032]

Sub-pathway: 5-amino-1-(5-phospho-D-ribosyl)imidazole-4-carboxylate from 5-amino-1-(5-phospho-D-ribosyl)imidazole (N5-CAIR route)
Step 1 of 2: 5-(carboxyamino)imidazole ribonucleotide synthase (EC 6.3.4.18). Genes: purK (E3202_01255, A0A506UQI4)
  5-amino-1-(5-phospho-beta-D-ribosyl)imidazole + hydrogencarbonate + ATP = 5-carboxyamino-1-(5-phospho-D-ribosyl)imidazole + ADP + phosphate + 2 H(+) [RHEA:19317]
Step 2 of 2: 5-(carboxyamino)imidazole ribonucleotide mutase (EC 5.4.99.18). Genes: purE (E3202_01260, A0A506UQM2)
  5-carboxyamino-1-(5-phospho-D-ribosyl)imidazole + H(+) = 5-amino-1-(5-phospho-D-ribosyl)imidazole-4-carboxylate [RHEA:13193]

Sub-pathway: 5-amino-1-(5-phospho-D-ribosyl)imidazole-4-carboxamide from 5-amino-1-(5-phospho-D-ribosyl)imidazole-4-carboxylate
Step 1 of 2: phosphoribosylaminoimidazolesuccinocarboxamide synthase (EC 6.3.2.6). Genes: purC (E3202_00940, A0A506UQD7)
  5-amino-1-(5-phospho-D-ribosyl)imidazole-4-carboxylate + L-aspartate + ATP = (2S)-2-[5-amino-1-(5-phospho-beta-D-ribosyl)imidazole-4-carboxamido]succinate + ADP + phosphate + 2 H(+) [RHEA:22628]
Step 2 of 2: adenylosuccinate lyase (EC 4.3.2.2). Genes: E3202_00935 (A0A506UQH9)
  N(6)-(1,2-dicarboxyethyl)-AMP = fumarate + AMP [RHEA:16853]
  (2S)-2-[5-amino-1-(5-phospho-beta-D-ribosyl)imidazole-4-carboxamido]succinate = 5-amino-1-(5-phospho-beta-D-ribosyl)imidazole-4-carboxamide + fumarate [RHEA:23920]
